Receptor: RXFP2
Organism: Pan troglodytes

Ligands in cell-cell communication lists:
1. JAK3: listed by ConnectomeDB2025; inferred from the human pair; PMID 12114498, 15649866, 16411781, 20560146
2. RLN2: listed by ConnectomeDB2025; inferred from the human pair; PMID 11809971, 12506116, 15649866, 16411781, 28607406
3. RLN3 (Relaxin-3): listed by ConnectomeDB2025; inferred from the human pair; PMID 16411781